Aminoacyl-tRNA biosynthesis - Caldicellulosiruptor bescii
KEGG pathway ate00970
Organism: Caldicellulosiruptor bescii (Prokaryotes > Bacteria > other Bacillota > Caldicellulosiruptor)
Derived from the reference map by orthology, which does not show that the pathway is active here.
Class: Genetic Information Processing > Translation

## Reactions
* L-Tyrosine => L-Tyrosyl-tRNA(Tyr). ATP + L-Tyrosine + tRNA(Tyr) <=> AMP + Diphosphate + L-Tyrosyl-tRNA(Tyr) (R02918, EC 6.1.1.1). Catalysed by tyrosyl-tRNA synthetase: Athe_0886.
* L-Alanine => L-Alanyl-tRNA. ATP + L-Alanine + tRNA(Ala) <=> AMP + Diphosphate + L-Alanyl-tRNA (R03038, EC 6.1.1.7). Catalysed by alanyl-tRNA synthetase: Athe_1331.
* L-Arginine => L-Arginyl-tRNA(Arg). ATP + L-Arginine + tRNA(Arg) <=> AMP + Diphosphate + L-Arginyl-tRNA(Arg) (R03646, EC 6.1.1.19). Catalysed by arginyl-tRNA synthetase: Athe_2036.
* L-Asparaginyl-tRNA(Asn) => L-Aspartyl-tRNA(Asn). L-Asparaginyl-tRNA(Asn) + L-Glutamate + Orthophosphate + ADP <=> L-Aspartyl-tRNA(Asn) + L-Glutamine + ATP + H2O (R04212, EC 6.3.5.6). Catalysed by aspartyl-tRNA(Asn)/glutamyl-tRNA(Gln) amidotransferase subunit A: Athe_0761; aspartyl-tRNA(Asn)/glutamyl-tRNA(Gln) amidotransferase subunit B: Athe_0762; aspartyl-tRNA(Asn)/glutamyl-tRNA(Gln) amidotransferase subunit C: Athe_0760.
* L-Cysteine => L-Cysteinyl-tRNA(Cys). ATP + L-Cysteine + tRNA(Cys) <=> AMP + Diphosphate + L-Cysteinyl-tRNA(Cys) (R03650, EC 6.1.1.16). Catalysed by cysteinyl-tRNA synthetase: Athe_2253.
* L-Glutamate => L-Glutamyl-tRNA(Gln). ATP + L-Glutamate + tRNA(Gln) <=> AMP + Diphosphate + L-Glutamyl-tRNA(Gln) (R03651, EC 6.1.1.24). Catalysed by nondiscriminating glutamyl-tRNA synthetase: Athe_2255.
* Glutaminyl-tRNA => L-Glutamyl-tRNA(Gln). Glutaminyl-tRNA + L-Glutamate + Orthophosphate + ADP <=> L-Glutamyl-tRNA(Gln) + L-Glutamine + ATP + H2O (R03905, EC 6.3.5.7). Catalysed by aspartyl-tRNA(Asn)/glutamyl-tRNA(Gln) amidotransferase subunit A: Athe_0761; aspartyl-tRNA(Asn)/glutamyl-tRNA(Gln) amidotransferase subunit B: Athe_0762; aspartyl-tRNA(Asn)/glutamyl-tRNA(Gln) amidotransferase subunit C: Athe_0760.
* Glycine => Glycyl-tRNA(Gly). ATP + Glycine + tRNA(Gly) <=> AMP + Diphosphate + Glycyl-tRNA(Gly) (R03654, EC 6.1.1.14). Catalysed by glycyl-tRNA synthetase: Athe_1410.
* L-Histidine => L-Histidyl-tRNA(His). ATP + L-Histidine + tRNA(His) <=> AMP + Diphosphate + L-Histidyl-tRNA(His) (R03655, EC 6.1.1.21). Catalysed by histidyl-tRNA synthetase: Athe_0592.
* L-Isoleucine => L-Isoleucyl-tRNA(Ile). ATP + L-Isoleucine + tRNA(Ile) <=> AMP + Diphosphate + L-Isoleucyl-tRNA(Ile) (R03656, EC 6.1.1.5). Catalysed by isoleucyl-tRNA synthetase: Athe_1349.
* L-Leucine => L-Leucyl-tRNA. ATP + L-Leucine + tRNA(Leu) <=> AMP + Diphosphate + L-Leucyl-tRNA (R03657, EC 6.1.1.4). Catalysed by leucyl-tRNA synthetase: Athe_1254.
* L-Lysine => L-Lysyl-tRNA. ATP + L-Lysine + tRNA(Lys) <=> AMP + Diphosphate + L-Lysyl-tRNA (R03658, EC 6.1.1.6). Catalysed by lysyl-tRNA synthetase, class II: Athe_0659.
* L-Methionine => L-Methionyl-tRNA. ATP + L-Methionine + tRNA(Met) <=> AMP + Diphosphate + L-Methionyl-tRNA (R03659, EC 6.1.1.10). Catalysed by methionyl-tRNA synthetase: Athe_0307.
* L-Methionyl-tRNA + 10-Formyltetrahydrofolate <=> Tetrahydrofolate + N-Formylmethionyl-tRNA (R03940, EC 2.1.2.9). Catalysed by methionyl-tRNA formyltransferase: Athe_1040.
* L-Phenylalanine => L-Phenylalanyl-tRNA(Phe). ATP + L-Phenylalanine + tRNA(Phe) <=> AMP + Diphosphate + L-Phenylalanyl-tRNA(Phe) (R03660, EC 6.1.1.20). Catalysed by phenylalanyl-tRNA synthetase alpha chain: Athe_1283; phenylalanyl-tRNA synthetase beta chain: Athe_1284.
* L-Proline => L-Prolyl-tRNA(Pro). ATP + L-Proline + tRNA(Pro) <=> AMP + Diphosphate + L-Prolyl-tRNA(Pro) (R03661, EC 6.1.1.15). Catalysed by prolyl-tRNA synthetase: Athe_0572.
* L-Serine => L-Seryl-tRNA(Ser). ATP + L-Serine + tRNA(Ser) <=> AMP + Diphosphate + L-Seryl-tRNA(Ser) (R03662, EC 6.1.1.11). Catalysed by seryl-tRNA synthetase: Athe_0872.
* L-Threonine => L-Threonyl-tRNA(Thr). ATP + L-Threonine + tRNA(Thr) <=> AMP + Diphosphate + L-Threonyl-tRNA(Thr) (R03663, EC 6.1.1.3). Catalysed by threonyl-tRNA synthetase: Athe_0801.
* L-Tryptophan => L-Tryptophanyl-tRNA(Trp). ATP + L-Tryptophan + tRNA(Trp) <=> AMP + Diphosphate + L-Tryptophanyl-tRNA(Trp) (R03664, EC 6.1.1.2). Catalysed by tryptophanyl-tRNA synthetase: Athe_0792.
* L-Valine => L-Valyl-tRNA(Val). ATP + L-Valine + tRNA(Val) <=> AMP + Diphosphate + L-Valyl-tRNA(Val) (R03665, EC 6.1.1.9). Catalysed by valyl-tRNA synthetase: Athe_1491.
* L-Aspartate => L-Aspartyl-tRNA(Asp). tRNA(Asp) + L-Aspartate + ATP <=> L-Aspartyl-tRNA(Asp) + Diphosphate + AMP (R05577, EC 6.1.1.12). Catalysed by aspartyl-tRNA synthetase: Athe_0593.
* L-Glutamate => L-Glutamyl-tRNA(Glu). tRNA(Glu) + L-Glutamate + ATP <=> L-Glutamyl-tRNA(Glu) + Diphosphate + AMP (R05578, EC 6.1.1.17, 6.1.1.24). Catalysed by glutamyl-tRNA synthetase: Athe_0941; nondiscriminating glutamyl-tRNA synthetase: Athe_2255.
* L-Serine => L-Seryl-tRNA(Sec). ATP + L-Serine + tRNA(Sec) <=> AMP + Diphosphate + L-Seryl-tRNA(Sec) (R08218, EC 6.1.1.11). Catalysed by seryl-tRNA synthetase: Athe_0872.

## Other genes on the map
* Athe_R0004: tRNA-Ala [K14218]
* Athe_R0037: tRNA-Ala [K14218]
* Athe_R0018: tRNA-Arg [K14219]
* Athe_R0041: tRNA-Arg [K14219]
* Athe_R0045: tRNA-Arg [K14219]
* Athe_R0056: tRNA-Arg [K14219]
* Athe_R0043: tRNA-Asn [K14220]
* Athe_R0014: tRNA-Asp [K14221]
* Athe_R0017: tRNA-Cys [K14222]
* Athe_R0040: tRNA-Gln [K14223]
* Athe_R0048: tRNA-Gln [K14223]
* Athe_R0002: tRNA-Glu [K14224]
* Athe_R0023: tRNA-Glu [K14224]
* Athe_R0039: tRNA-Glu [K14224]
* Athe_R0016: tRNA-Gly [K14225]
* Athe_R0029: tRNA-Gly [K14225]
* Athe_R0032: tRNA-Gly [K14225]
* Athe_R0049: tRNA-His [K14226]
* Athe_R0052: tRNA-His [K14226]
* Athe_R0005: tRNA-Ile [K14227]
* Athe_R0036: tRNA-Ile [K14227]
* Athe_R0008: tRNA-Leu [K14228]
* Athe_R0022: tRNA-Leu [K14228]
* Athe_R0026: tRNA-Leu [K14228]
* Athe_R0027: tRNA-Leu [K14228]
* Athe_R0044: tRNA-Leu [K14228]
* Athe_R0001: tRNA-Lys [K14229]
* Athe_R0047: tRNA-Lys [K14229]
* Athe_R0057: tRNA-Lys [K14229]
* Athe_R0024: tRNA-Met [K14230]
* Athe_R0025: tRNA-Met [K14230]
* Athe_R0042: tRNA-Met [K14230]
* Athe_R0015: tRNA-Phe [K14231]
* Athe_R0012: tRNA-Pro [K14232]
* Athe_R0031: tRNA-Pro [K14232]
* Athe_R0060: tRNA-Pro [K14232]
* Athe_R0011: tRNA-Ser [K14233]
* Athe_R0030: tRNA-Ser [K14233]
* Athe_R0050: tRNA-Ser [K14233]
* Athe_R0051: tRNA-Ser [K14233]
* Athe_R0020: tRNA-Thr [K14234]
* Athe_R0028: tRNA-Thr [K14234]
* Athe_R0058: tRNA-Thr [K14234]
* Athe_R0046: tRNA-Trp [K14235]
* Athe_R0059: tRNA-Tyr [K14236]
* Athe_R0013: tRNA-Val [K14237]
* Athe_R0033: tRNA-Val [K14237]
